Organism: Gallus gallus

Inferred computationally, by protein orthology, from the curated human pathway; names of forms and residue numbers follow that pathway's proteins.

Steps in order:

Step 1: Phosphorylated SMAD2 and SMAD3 form a complex with SMAD4
Inputs: 3 Homologues of SMAD4 + 3 p-S465,467-SMAD2,p-S423,425-SMAD3
Outputs: p-2S-SMAD2,3:SMAD4
Compartment: cytosol
Where:
  Homologues of SMAD4 = any of LOC121108244, SMAD4
  p-S465,467-SMAD2,p-S423,425-SMAD3 = any of Homologues of p-S465,S467-SMAD2, p-S423,S425-SMAD3
  Homologues of p-S465,S467-SMAD2 = any of phospho-LOC769000 {O-phospho-L-serine at 465, O-phospho-L-serine at 467}, phospho-SMAD2 {O-phospho-L-serine at 465, O-phospho-L-serine at 467}
  p-S423,S425-SMAD3: with O-phospho-L-serine at 423, O-phospho-L-serine at 425
  p-2S-SMAD2,3:SMAD4 = any of p-2S-SMAD2:p-2S-SMAD2:SMAD4, p-2S-SMAD2:p-2S-SMAD3:SMAD4, p-2S-SMAD3:p-2S-SMAD3:SMAD4
  p-2S-SMAD2:p-2S-SMAD2:SMAD4 = complex of 2 Homologues of p-S465,S467-SMAD2, Homologues of SMAD4
  p-2S-SMAD2:p-2S-SMAD3:SMAD4 = complex of Homologues of p-S465,S467-SMAD2, Homologues of SMAD4, p-S423,S425-SMAD3
  p-2S-SMAD3:p-2S-SMAD3:SMAD4 = complex of Homologues of SMAD4, 2 p-S423,S425-SMAD3
PMID: 11779505, 17272273, 9311995, 9670020, 11779503, 15350224
Follows, from another pathway: Phosphorylated SMAD2/3 dissociates from TGFBR; Phosphorylation of SMAD2,3 by Activin:Activin Receptor
Next: step 2
Leads on, in another pathway, to: WWTR1 binds SMAD2/3:SMAD4 heterotrimer

Step 2: The SMAD2/3:SMAD4 complex transfers to the nucleus
Inputs: p-2S-SMAD2,3:SMAD4 [cytosol]
Outputs: p-2S-SMAD2,3:SMAD4 [nucleoplasm]
Inhibitors (-): p-T185,Y187 MAPK1 dimer [cytosol]
Where:
  p-T185,Y187 MAPK1 dimer = complex of 2 phospho-MAPK3
  phospho-MAPK3: with O-phospho-L-threonine at 185, O4'-phospho-L-tyrosine at 187
PMID: 10197981, 12592392, 20694664, 16260601, 19114992, 11294908, 10934479
Leads on, in another pathway, to: TRIM33 (Ectodermin) binds SMAD heterotrimer in the nucleus; PARP1 binds SMAD2/3:SMAD4 heterotrimer; FOXO1,FOXO3,FOXO4 bind p-2S-SMAD2/3:SMAD4; SKI/SKIL binds SMAD complex, suppressing TGF-beta signaling; Ubiquitin-dependent degradation of the SMAD complex terminates TGF-beta signaling; TGIF recruits HDAC1 to SMAD2/3:SMAD4 heterotrimer; SMAD2/3:SMAD4 heterotrimer binds SP1; SMAD2/3:SMAD4 heterotrimer forms a complex with RBL1, E2F4/5 and DP1/2; RUNX3 binds SMAD3 and SMAD4; Phosphorylation of SMAD2 and SMAD3 linker regions by CDK8 or CDK9; PPM1A protein phosphatase binds phosphorylated SMAD2/3

Genes (6): LOC121108244, LOC769000, MAPK3, SMAD2, SMAD3, SMAD4

Pathway: Signaling by NODAL
Reactome R-GGA-1181150

Parent pathway: Developmental Biology

PMID: 20066122, 17287255